Organism: Novosphingobium umbonatum. Proteins placed by automatic annotation (unreviewed entries).

Sub-pathway: xanthine from guanine
Step 1 of 1: guanine deaminase (EC 3.5.4.3). Genes: guaD (EOE18_01290, A0A437NCR8)
  guanine + H2O + H(+) = xanthine + NH4(+) [RHEA:14665]

Pathway: guanine degradation (purine metabolism) in Novosphingobium umbonatum.
